A KEGG organism pathway
Organism: Simiduia litorea (Prokaryotes > Bacteria > other Gammaproteobacteria > Simiduia)
Projected from a reference pathway through KEGG orthologs, so not all of it need apply to this organism.
Only part of this genome's gene assignments is listed here.

## Genes
flgB (R50072_19630): flagellar basal-body rod protein FlgB [K02387]
flgC (R50072_19620): flagellar basal-body rod protein FlgC [K02388]
flgD (R50072_19610): flagellar basal-body rod modification protein FlgD [K02389]
flgG (R50072_19580): flagellar basal-body rod protein FlgG [K02392]
flgH (R50072_19570): flagellar L-ring protein FlgH [K02393]
flgJ (R50072_19550): peptidoglycan hydrolase FlgJ [K02395]
flgM (R50072_19670): negative regulator of flagellin synthesis FlgM [K02398]
flhA (R50072_19090): flagellar biosynthesis protein FlhA [K02400]
flhB (R50072_19070): flagellar biosynthesis protein FlhB [K02401]
fliA (R50072_19120): RNA polymerase sigma factor FliA [K02405]
R50072_18780: hypothetical protein [K02406]
fliE (R50072_18900): flagellar hook-basal body complex protein FliE [K02408]
fliF (R50072_18910): flagellar M-ring protein FliF [K02409]
fliG (R50072_18920): flagellar motor switch protein FliG [K02410]
R50072_18930: hypothetical protein [K02411]
fliI (R50072_18940): flagellum-specific ATP synthase [K02412; EC 7.4.2.8]
fliM (R50072_19010): flagellar motor switch protein FliM [K02416]
fliN (R50072_19020): flagellar motor switch protein FliN [K02417]
fliP (R50072_19040): flagellar biosynthesis protein FliP [K02419]
fliQ (R50072_19050): flagellar biosynthesis protein FliQ [K02420]
fliR (R50072_19060): flagellar biosynthesis protein FliR [K02421]
fliS_1 (R50072_18820): flagellar secretion chaperone FliS [K02422]
fliS_2 (R50072_18830): flagellar secretion chaperone FliS [K02422]
fliS_3 (R50072_18850): flagellar secretion chaperone FliS [K02422]
R50072_19170: flagellar motor protein [K02556]
pomA (R50072_34760): (GenBank) flagellar motor protein PomA [K02556]
R50072_19180: hypothetical protein [K02557]
R50072_34750: flagellar motor protein MotB [K02557]
rpoD (R50072_34600): RNA polymerase primary sigma factor [K03086]
fleQ (R50072_18860): sigma-54 dependent transcriptional regulator, flagellar regulatory protein [K10941]
fleR (R50072_18880): two-component system, response regulator FlrC [K10943]
motY (R50072_30410): (GenBank) flagellar protein MotY [K21218]

Name of this pathway: Flagellar assembly - Simiduia litorea
KEGG pathway slio02040
Class: Cellular Processes > Cell motility
